Tetrahydrofolate interconversion in Flavobacterium saccharophilum

Class: One-carbon metabolism. Proteins placed by automatic annotation (unreviewed entries).

Member: glycine hydroxymethyltransferase (EC 2.1.2.1). Genes: glyA (SAMN05444366_1655, A0A1M7DQ94)
  (6R)-5,10-methylene-5,6,7,8-tetrahydrofolate + glycine + H2O = (6S)-5,6,7,8-tetrahydrofolate + L-serine [RHEA:15481]
Member: methylenetetrahydrofolate reductase (NADH) (EC 1.5.1.54); methylenetetrahydrofolate reductase [NAD(P)H] (EC 1.5.1.20). Genes: SAMN05444366_0962 (A0A1M7B823)
  (6S)-5-methyl-5,6,7,8-tetrahydrofolate + NAD(+) = (6R)-5,10-methylene-5,6,7,8-tetrahydrofolate + NADH + H(+) [RHEA:19821]
Member: methylenetetrahydrofolate dehydrogenase (NADP(+)) (EC 1.5.1.5); methenyltetrahydrofolate cyclohydrolase (EC 3.5.4.9). Genes: folD (SAMN05444366_3615, A0A1M7K2N6)
  (6R)-5,10-methylene-5,6,7,8-tetrahydrofolate + NADP(+) = (6R)-5,10-methenyltetrahydrofolate + NADPH [RHEA:22812]
  (6R)-5,10-methenyltetrahydrofolate + H2O = (6R)-10-formyltetrahydrofolate + H(+) [RHEA:23700]
